GDP-alpha-D-mannose biosynthesis in Chlorella sorokiniana

Class: Nucleotide-sugar biosynthesis. Proteins placed by automatic annotation (unreviewed entries).

Sub-pathway: alpha-D-mannose 1-phosphate from D-fructose 6-phosphate
Step 1 of 2: mannose-6-phosphate isomerase (EC 5.3.1.8). Genes: C2E21_7442 (A0A2P6TI62)
  D-mannose 6-phosphate = D-fructose 6-phosphate [RHEA:12356]
Step 2 of 2: phosphomannomutase (EC 5.4.2.8). Genes: C2E21_0759 (A0A2P6U1M8)
  alpha-D-mannose 1-phosphate = D-mannose 6-phosphate [RHEA:11140]

Not placed at a step:
Other members. Genes: C2E21_0898 (A0A2P6U3I1)
